Organism: Vibrio astriarenae. Proteins placed by automatic annotation (unreviewed entries).

Sub-pathway: glycolate from 2-phosphoglycolate
Step 1 of 1: phosphoglycolate phosphatase (EC 3.1.3.18). Genes: GT360_13270 (A0A7Z2YER7)
  2-phosphoglycolate + H2O = glycolate + phosphate [RHEA:14369]

Pathway: glycolate biosynthesis (organic acid metabolism) in Vibrio astriarenae.
